One subsystem of EMBL GEMs Prauserella marina DSM 45268, a genome-scale metabolic model of Prauserella marina DSM 45268: 4 reactions.
The model file names no subsystems; reactions are grouped by the subsystem or pathway that their identifiers have in BiGG, VMH, KEGG or MetaCyc, so a group may be only a fragment of its pathway.

reaction | equation | compartment | EC | gene rule | PMID
Galactosyltransferase LPS O antigen biosynthesis | Undecaprenyl phosphate + UDPgalactose -> UMP + Undecaprenyl-diphosphate-galactose | cytosol | - | - | -
Rhamnosyl transferase LPS O antigen biosynthesis | DTDP-L-rhamnose + Undecaprenyl-diphosphate-galactose -> DTDP + H+ + Undecaprenyl-diphosphate-galactose-rhamnose | cytosol | - | - | -
Mannosyl transferase LPS O antigen biosynthesis | GDP-D-mannose + Undecaprenyl-diphosphate-galactose-rhamnose -> GDP + H+ + Undecaprenyl-diphosphate-galactose-rhamnose-mannose | cytosol | - | - | -
Abequosyl transferase LPS O antigen biosynthesis | Undecaprenyl-diphosphate-galactose-rhamnose-mannose + CDP-abequose -> CDP + H+ + Undecaprenyl diphosphate galactose-rhamnose-mannose-abequose | cytosol | - | - | -

Subsystem: Lipopolysaccharide Biosynthesis / Recycling